partial TCA cycle (obligate autotrophs) in Fucus serratus
Subsystem of 16bestgem Fucus serratus MALE, a genome-scale metabolic model of Fucus serratus. It holds 5 reactions and 24 genes.

reaction | equation | compartment | EC | gene rule | PMID
FUMHYDR-RXN: (S)-Malate hydro-lyase | (S)-malate ⇌ fumarate + H2O | cytosol | - | (F_serratus_M_contig2_5975_1) or (F_serratus_M_contig895_20305_1 and F_serratus_M_contig895_20304_1 and F_serratus_M_contig198_5808_1) or (F_serratus_M_contig895_20305_1) or (F_serratus_M_contig611_16853_1) or (F_serratus_M_contig198_5808_1) or (F_serratus_M_contig2777_8911_1) | -
RXN-14971 | an electron-transfer quinone + succinate ⇌ an electron-transfer quinol + fumarate | cytosol | - | (F_serratus_M_contig3755_11867_1) or (F_serratus_M_contig1710_4568_1) or (F_serratus_M_contig1212_1678_1) or (F_serratus_M_contig1260_1969_1) or (F_serratus_M_contig1260_1969_1 and F_serratus_M_contig3611_11542_1) or (F_serratus_M_contig116_1304_1 and F_serratus_M_contig1212_1678_1) or (F_serratus_M_contig3611_11543_1) or (F_serratus_M_contig550_15727_1) or (F_serratus_M_contig116_1304_1) | -
ISOCITDEH-RXN: IDH (ambiguous) | D-threo-isocitrate + NADP+ ⇌ 2-oxoglutarate + CO2 + NADPH | cytosol | - | (F_serratus_M_contig882_20192_1 and F_serratus_M_contig1061_614_1) or (F_serratus_M_contig882_20192_1) | -
PEPCARBOX-RXN: PEP carboxylase | phosphoenolpyruvate + hydrogencarbonate → phosphate + oxaloacetate | cytosol | - | (F_serratus_M_contig6776_17793_1 and F_serratus_M_contig580_16274_1 and F_serratus_M_contig1561_3765_1) or (F_serratus_M_contig124_1838_1) | -
CITSYN-RXN: Citrate oxaloacetate-lyase ((pro-3S)-CH2COO- -> acetyl-CoA) | acetyl-CoA + H2O + oxaloacetate → citrate + coenzyme A + H+ | cytosol | - | (F_serratus_M_contig5_14778_1) or (F_serratus_M_contig2286_7148_1 and F_serratus_M_contig2286_7149_1 and F_serratus_M_contig974_21062_1) | -

Genes: F_serratus_M_contig5_14778_1, F_serratus_M_contig2286_7148_1, F_serratus_M_contig2286_7149_1, F_serratus_M_contig974_21062_1, F_serratus_M_contig2_5975_1, F_serratus_M_contig895_20305_1, F_serratus_M_contig895_20304_1, F_serratus_M_contig198_5808_1, F_serratus_M_contig611_16853_1, F_serratus_M_contig2777_8911_1, F_serratus_M_contig882_20192_1, F_serratus_M_contig1061_614_1, F_serratus_M_contig6776_17793_1, F_serratus_M_contig580_16274_1, F_serratus_M_contig1561_3765_1, F_serratus_M_contig124_1838_1, F_serratus_M_contig3755_11867_1, F_serratus_M_contig1710_4568_1, F_serratus_M_contig1212_1678_1, F_serratus_M_contig1260_1969_1, F_serratus_M_contig3611_11542_1, F_serratus_M_contig116_1304_1, F_serratus_M_contig3611_11543_1, F_serratus_M_contig550_15727_1